UDP-N-acetyl-alpha-D-glucosamine biosynthesis in Kluyvera genomosp. 3

Class: Nucleotide-sugar biosynthesis. Proteins placed by automatic annotation (unreviewed entries).

Sub-pathway: UDP-N-acetyl-alpha-D-glucosamine from N-acetyl-alpha-D-glucosamine 1-phosphate
Step 1 of 1: UDP-N-acetylglucosamine diphosphorylase (EC 2.7.7.23); glucosamine-1-phosphate N-acetyltransferase (EC 2.3.1.157). Genes: glmU (GY169_00135, A0A6G9RED9)
  N-acetyl-alpha-D-glucosamine 1-phosphate + UTP + H(+) = UDP-N-acetyl-alpha-D-glucosamine + diphosphate [RHEA:13509]
  alpha-D-glucosamine 1-phosphate + acetyl-CoA = N-acetyl-alpha-D-glucosamine 1-phosphate + CoA + H(+) [RHEA:13725]
